# spliceosome pathway

Organism: Canis lupus familiaris
Source: Rat Genome Database Pathway Ontology annotations
Evidence codes: ISO sequence orthology

The spliceosome is a multimegadalton ribonucleoprotein complex that removes the exons to produce the mature mRNA, including several mature mRNAs from a single RNA transcript via alternative splicing. A complex assembly/disassembly  pathway mediates the two chemical steps of a splicing event.  lncRNAs are also frequently spliced.

Genes annotated directly (114):
- AAR2 (AAR2 splicing factor): ISO PMID:23592432
- AQR (aquarius intron-binding spliceosomal factor): ISO PMID:23742842
- BCAS2 (BCAS2 pre-mRNA processing factor): ISO PMID:23742842
- BUD31 (BUD31 spliceosome associated protein): ISO PMID:23742842
- CCDC12 (coiled-coil domain containing 12): ISO PMID:23742842
- CDC5L (cell division cycle 5 like): ISO PMID:23742842
- CRNKL1 (crooked neck pre-mRNA splicing factor 1): ISO PMID:23742842
- CTNNBL1 (catenin beta like 1): ISO PMID:23742842
- CWC15 (CWC15 spliceosome associated protein homolog): ISO PMID:23742842
- DDX23 (DEAD-box helicase 23): ISO PMID:19239890
- DDX39B (DExD-box helicase 39B): ISO PMID:23454554
- DDX42 (DEAD-box helicase 42): ISO PMID:17537823
- DDX46 (DEAD-box helicase 46): ISO PMID:23454554
- DHX15 (DEAH-box helicase 15): ISO PMID:23454554
- DHX16 (DEAH-box helicase 16): ISO PMID:23454554
- DHX38 (DEAH-box helicase 38): ISO PMID:23454554
- DHX8 (DEAH-box helicase 8): ISO PMID:23454554
- EFTUD2 (elongation factor Tu GTP binding domain containing 2): ISO PMID:23454554
- EIF4A3 (eukaryotic translation initiation factor 4A3): ISO PMID:15145352
- HNRNPA0 (heterogeneous nuclear ribonucleoprotein A0): ISO PMID:17537823
- HNRNPA1 (heterogeneous nuclear ribonucleoprotein A1): ISO PMID:17537823
- HNRNPA2B1 (heterogeneous nuclear ribonucleoprotein A2/B1): ISO PMID:17537823
- HNRNPA3 (heterogeneous nuclear ribonucleoprotein A3): ISO PMID:17537823
- HNRNPAB (heterogeneous nuclear ribonucleoprotein A/B): ISO PMID:17537823
- HNRNPD (heterogeneous nuclear ribonucleoprotein D): ISO PMID:17537823
- HNRNPH1 (heterogeneous nuclear ribonucleoprotein H1): ISO PMID:17537823
- HNRNPH3 (heterogeneous nuclear ribonucleoprotein H3): ISO PMID:17537823
- HNRNPK (heterogeneous nuclear ribonucleoprotein K): ISO PMID:17537823
- HNRNPL (heterogeneous nuclear ribonucleoprotein L): ISO PMID:17537823
- HNRNPM (heterogeneous nuclear ribonucleoprotein M): ISO PMID:17537823
- HNRNPR (heterogeneous nuclear ribonucleoprotein R): ISO PMID:17537823
- HNRNPU (heterogeneous nuclear ribonucleoprotein U): ISO PMID:17537823
- HSPA8 (heat shock protein family A (Hsp70) member 8): ISO PMID:23742842
- ISY1 (ISY1 spliceosome associated protein): ISO PMID:23742842
- LOC475399 (heterogeneous nuclear ribonucleoprotein C): ISO PMID:17537823
- LOC478184 (pre-mRNA-splicing factor SYF2): ISO PMID:23742842
- LSM2 (LSM2 homolog, U6 small nuclear RNA and mRNA degradation associated): ISO PMID:17537823
- LSM3 (LSM3 homolog, U6 small nuclear RNA and mRNA degradation associated): ISO PMID:17537823
- LSM4 (LSM4 homolog, U6 small nuclear RNA and mRNA degradation associated): ISO PMID:17537823
- LSM5 (LSM5 homolog, U6 small nuclear RNA and mRNA degradation associated): ISO PMID:17537823
- LSM6 (LSM6 homolog, U6 small nuclear RNA and mRNA degradation associated): ISO PMID:17537823
- LSM7 (LSM7 homolog, U6 small nuclear RNA and mRNA degradation associated): ISO PMID:17537823
- LSM8 (LSM8 homolog, U6 small nuclear RNA associated): ISO PMID:17537823
- MAGOHB (mago homolog B, exon junction complex subunit): ISO PMID:15145352
- MBNL1 (muscleblind like splicing regulator 1): ISO PMID:23498935
- PLRG1 (pleiotropic regulator 1): ISO PMID:23742842
- PNN (pinin, desmosome associated protein): ISO PMID:15145352
- PPIE (peptidylprolyl isomerase E): ISO PMID:18544344
- PPIG (peptidylprolyl isomerase G): ISO PMID:18544344
- PPIH (peptidylprolyl isomerase H): ISO PMID:18544344
- PPIL1 (peptidylprolyl isomerase like 1): ISO PMID:18544344
- PPIL2 (peptidylprolyl isomerase like 2): ISO PMID:18544344
- PPIL3 (peptidylprolyl isomerase like 3): ISO PMID:18544344
- PRPF18 (pre-mRNA processing factor 18): ISO PMID:24452469
- PRPF19 (pre-mRNA processing factor 19): ISO PMID:23742842
- PRPF3 (pre-mRNA processing factor 3): ISO PMID:19239890
- PRPF31 (pre-mRNA processing factor 31): ISO PMID:19239890
- PRPF4 (pre-mRNA splicing tri-snRNP complex factor PRPF4): ISO PMID:19239890
- PRPF6 (pre-mRNA processing factor 6): ISO PMID:19239890
- PRPF8 (pre-mRNA processing factor 8): ISO PMID:23592432
- PTBP1 (polypyrimidine tract binding protein 1): ISO PMID:23385723
- PTBP2 (polypyrimidine tract binding protein 2): ISO PMID:23498935
- QKI (QKI, KH domain containing RNA binding): ISO PMID:23385723
- RBM22 (RNA binding motif protein 22): ISO PMID:23742842
- RBM8A (RNA binding motif protein 8A): ISO PMID:15145352
- RBMX (RNA binding motif protein X-linked): ISO PMID:17537823
- RNPS1 (RNA binding protein with serine rich domain 1): ISO PMID:15145352
- SART3 (spliceosome associated factor 3, U4/U6 recycling protein): ISO PMID:23592432
- SF1 (splicing factor 1): ISO PMID:19239890
- SF3A1 (splicing factor 3a subunit 1): ISO PMID:17537823
- SF3A2 (splicing factor 3a subunit 2): ISO PMID:17537823
- SF3A3 (splicing factor 3a subunit 3): ISO PMID:17537823
- SF3B1 (splicing factor 3b subunit 1): ISO PMID:17537823
- SF3B2 (splicing factor 3b subunit 2): ISO PMID:17537823
- SF3B3 (splicing factor 3b subunit 3): ISO PMID:17537823
- SF3B4 (splicing factor 3b subunit 4): ISO PMID:17537823
- SF3B5 (splicing factor 3b subunit 5): ISO PMID:17537823
- SF3B6 (splicing factor 3b subunit 6): ISO PMID:17537823
- SLU7 (SLU7 homolog, splicing factor): ISO PMID:24452469
- SNRNP200 (small nuclear ribonucleoprotein U5 subunit 200): ISO PMID:23454554
- SNRNP70 (small nuclear ribonucleoprotein U1 subunit 70): ISO PMID:23592432
- SNRPA (small nuclear ribonucleoprotein polypeptide A): ISO PMID:23592432
- SNRPA1 (small nuclear ribonucleoprotein polypeptide A'): ISO PMID:17537823
- SNRPB (small nuclear ribonucleoprotein polypeptides B and B1): ISO PMID:17537823
- SNRPB2 (small nuclear ribonucleoprotein polypeptide B2): ISO PMID:17537823
- SNRPC (small nuclear ribonucleoprotein polypeptide C): ISO PMID:23592432
- SNRPD1 (small nuclear ribonucleoprotein D1 polypeptide): ISO PMID:17537823
- SNRPD2 (small nuclear ribonucleoprotein D2 polypeptide): ISO PMID:17537823
- SNRPD3 (small nuclear ribonucleoprotein D3 polypeptide): ISO PMID:17537823
- SNRPE (small nuclear ribonucleoprotein polypeptide E): ISO PMID:17537823
- SNRPF (small nuclear ribonucleoprotein polypeptide F): ISO PMID:17537823
- SNRPG (small nuclear ribonucleoprotein polypeptide G): ISO PMID:17537823
- SNU13 (small nuclear ribonucleoprotein 13): ISO PMID:19239890
- SNW1 (SNW domain containing 1): ISO PMID:23742842
- SRRM1 (serine and arginine repetitive matrix 1): ISO PMID:15145352
- SRRM2 (serine/arginine repetitive matrix 2): ISO PMID:17537823
- SRRM4 (serine/arginine repetitive matrix 4): ISO PMID:23498935
- SRSF1 (serine and arginine rich splicing factor 1): ISO PMID:17537823
- SRSF10 (serine and arginine rich splicing factor 10): ISO PMID:17537823
- SRSF11 (serine and arginine rich splicing factor 11): ISO PMID:17537823
- SRSF12 (serine and arginine rich splicing factor 12): ISO PMID:17537823
- SRSF2 (serine and arginine rich splicing factor 2): ISO PMID:17537823
- SRSF3 (serine and arginine rich splicing factor 3): ISO PMID:17537823
- SRSF4 (serine and arginine rich splicing factor 4): ISO PMID:17537823
- SRSF5 (serine and arginine rich splicing factor 5): ISO PMID:17537823
- SRSF6 (serine and arginine rich splicing factor 6): ISO PMID:17537823
- SRSF7 (serine and arginine rich splicing factor 7): ISO PMID:17537823
- SRSF9 (serine and arginine rich splicing factor 9): ISO PMID:17537823
- SYNCRIP (synaptotagmin binding cytoplasmic RNA interacting protein): ISO PMID:17537823
- TIAL1 (TIA1 cytotoxic granule associated RNA binding protein like 1): ISO PMID:23385723
- TXNL4A (thioredoxin like 4A): ISO PMID:19239890
- U2AF1 (U2 small nuclear RNA auxiliary factor 1): ISO PMID:19239890
- U2AF2 (U2 small nuclear RNA auxiliary factor 2): ISO PMID:19239890
- XAB2 (XPA binding protein 2): ISO PMID:23742842

Identifier: PW:0001073
Parent terms: is a mRNA maturation pathway; is a lncRNA maturation pathway
